L-cysteine biosynthesis in Microlunatus sagamiharensis

Class: Amino-acid biosynthesis. Proteins placed by automatic annotation (unreviewed entries).

Sub-pathway: L-cysteine from L-homocysteine and L-serine
Step 1 of 2: cystathionine beta-synthase (EC 4.2.1.22). Genes: SAMN04488544_2762 (A0A1H2MUM8)
  L-homocysteine + L-serine = L,L-cystathionine + H2O [RHEA:10112]
